Na+-translocating NADH dehydrogenase in Succinivibrio dextrinosolvens ASCUSBF53

Genome GCF_016747875.1 (Gammaproteobacteria); 6 of 7 orthologous groups present.

- NqrA, Na+-transporting NADH:ubiquinone oxidoreductase, subunit NqrA (COG1726; EC 7.2.1.1): JKJ12_RS03035 (WP_078929446.1, 452 aa)
  a ubiquinone + n Na(+)(in) + NADH + H(+) = a ubiquinol + n Na(+)(out) + NAD(+)
- NqrB, Na+-transporting NADH:ubiquinone oxidoreductase, subunit NqrB (COG1805; EC 7.2.1.1): JKJ12_RS03040 (WP_078929445.1, 416 aa)
  a ubiquinone + n Na(+)(in) + NADH + H(+) = a ubiquinol + n Na(+)(out) + NAD(+)
- NqrC, Na+-transporting NADH:ubiquinone oxidoreductase, subunit NqrC (COG2869; EC 7.2.1.1): JKJ12_RS03045 (WP_078929444.1, 263 aa)
  a ubiquinone + n Na(+)(in) + NADH + H(+) = a ubiquinol + n Na(+)(out) + NAD(+)
- NqrD, Na+-transporting NADH:ubiquinone oxidoreductase, subunit NqrD (COG1347; EC 7.2.1.1): JKJ12_RS03050 (WP_031491364.1, 218 aa)
  a ubiquinone + n Na(+)(in) + NADH + H(+) = a ubiquinol + n Na(+)(out) + NAD(+)
- NqrE, Na+-transporting NADH:ubiquinone oxidoreductase, subunit NqrE (COG2209; EC 7.2.1.1): JKJ12_RS03055 (WP_078929443.1, 199 aa)
  a ubiquinone + n Na(+)(in) + NADH + H(+) = a ubiquinol + n Na(+)(out) + NAD(+)
- NqrF, Na+-transporting NADH:ubiquinone oxidoreductase, subunit NqrF (COG2871; EC 7.2.1.1): JKJ12_RS03060 (WP_078929442.1, 408 aa)
  a ubiquinone + n Na(+)(in) + NADH + H(+) = a ubiquinol + n Na(+)(out) + NAD(+)
Not found in this genome: NqrM (COG2991)
